Transport in Ectothiorhodospira marina DSM 241
Subsystem of EMBL GEMs Ectothiorhodospira marina DSM 241, a genome-scale metabolic model of Ectothiorhodospira marina DSM 241. It holds 30 reactions and 36 genes.
The model file names no subsystems; reactions are grouped by the subsystem or pathway that their identifiers have in BiGG, VMH, KEGG or MetaCyc, so a group may be only a fragment of its pathway.

1. 4-hydroxy-L-threonine transport (4HTHRtex)
   4-Hydroxy-L-threonine [extracellular space] <-> 4-Hydroxy-L-threonine [periplasm]
   Genes: WP_090254482.1

2. AMP transport inout via proton symport (AMPt6)
   AMP [extracellular space] + H+ [extracellular space] <-> AMP [cytosol] + H+ [cytosol]

3. Cadminum transport out via antiport (CD2t4)
   Cadmium [cytosol] + H+ [extracellular space] + Potassium [extracellular space] -> H+ [cytosol] + Potassium [cytosol] + Cadmium [extracellular space]

4. Choline transport via ABC system (CHLabc)
   ATP [cytosol] + H2O [cytosol] + Choline [extracellular space] -> ADP [cytosol] + Choline [cytosol] + H+ [cytosol] + Phosphate [cytosol]
   Genes: WP_090254002.1 and WP_090254005.1 and WP_090254008.1 and WP_090254010.1

5. Citrate transport in via Ni complex (CITt12)
   Citrate [extracellular space] + H+ [extracellular space] + Nickel [extracellular space] -> Citrate [cytosol] + H+ [cytosol] + Nickel [cytosol]

6. Copper export via ATPase (Cut1), EC 3.6.3.4
   ATP [cytosol] + Cu2+ [cytosol] + H2O [cytosol] -> ADP [cytosol] + H+ [cytosol] + Phosphate [cytosol] + Cu2+ [extracellular space]
   Genes: WP_090251531.1

7. Diacetyl transport out via proton antiport (DACTt3)
   H+ [extracellular space] + Diacetyl [cytosol] -> H+ [cytosol] + Diacetyl [extracellular space]

8. D-alanine transport via proton symport (DALAt2r)
   D-Alanine [extracellular space] + H+ [extracellular space] <-> D-Alanine [cytosol] + H+ [cytosol]
   Genes: WP_090249502.1

9. D-serine transport via proton symport (DSERt2)
   H+ [extracellular space] + D-Serine [extracellular space] <-> H+ [cytosol] + D-Serine [cytosol]
   Genes: WP_090249502.1

10. Iron (II) transport via ABC system (FE2abc)
   ATP [cytosol] + H2O [cytosol] + Fe2+ [extracellular space] -> ADP [cytosol] + Fe2+ [cytosol] + H+ [cytosol] + Phosphate [cytosol]
   Genes: WP_090252464.1 or WP_090254794.1

11. Iron (III) transport via ABC system (FE3abc), EC 3.6.3.30
   ATP [cytosol] + H2O [cytosol] + Fe3+ [extracellular space] -> ADP [cytosol] + Fe3+ [cytosol] + H+ [cytosol] + Phosphate [cytosol]
   Genes: WP_090249723.1 and WP_090255047.1 and WP_090255049.1

12. D-fructose transport via PEP:Pyr PTS (FRUpts)
   Phosphoenolpyruvate [cytosol] + D-Fructose [extracellular space] -> D-Fructose 1-phosphate [cytosol] + Pyruvate [cytosol]
   Genes: WP_090250722.1 or (WP_090250712.1 and WP_090250722.1 and WP_090254356.1)

13. Glycine betaine transport via ABC system (GLYBabc)
   ATP [cytosol] + H2O [cytosol] + Glycine betaine [extracellular space] -> ADP [cytosol] + Glycine betaine [cytosol] + H+ [cytosol] + Phosphate [cytosol]
   Genes: (WP_090251928.1 and WP_090252076.1 and WP_090252078.1) or (WP_090254002.1 and WP_090254005.1 and WP_090254008.1 and WP_090254010.1)

14. Glycine betaine transport via proton symport, reversible (GLYBt2r)
   Glycine betaine [extracellular space] + H+ [extracellular space] <-> Glycine betaine [cytosol] + H+ [cytosol]

15. Hexadecanoate transport via proton symport (HDCAt2pp)
   H+ [periplasm] + Hexadecanoate (n-C16:0) [periplasm] -> H+ [cytosol] + Hexadecanoate (n-C16:0) [cytosol]
   Genes: WP_090253806.1

16. Potassium ABC transporter (Kabc), EC 3.6.3.12
   ATP [cytosol] + H2O [cytosol] + Potassium [extracellular space] -> ADP [cytosol] + H+ [cytosol] + Potassium [cytosol] + Phosphate [cytosol]
   Genes: WP_090250001.1 and WP_090250003.1 and WP_090250007.1

17. L lysine transport out via proton antiport reversible (LYSt3r)
   L-Lysine [cytosol] + H+ [extracellular space] -> H+ [cytosol] + L-Lysine [extracellular space]
   Genes: WP_090254384.1

18. MALTHPabc
   ATP [cytosol] + H2O [cytosol] + Maltoheptaose [extracellular space] -> ADP [cytosol] + H+ [cytosol] + Maltoheptaose [cytosol] + Phosphate [cytosol]

19. MAN1P transport inout via proton symport (MAN1Pt6)
   H+ [extracellular space] + D-Mannose 1-phosphate [extracellular space] <-> H+ [cytosol] + D-Mannose 1-phosphate [cytosol]

20. D-mannose transport via PEP:Pyr PTS (MANpts)
   Phosphoenolpyruvate [cytosol] + D-Mannose [extracellular space] -> D-Mannose 6-phosphate [cytosol] + Pyruvate [cytosol]
   Genes: WP_090250712.1 and WP_090250722.1 and WP_090254356.1

21. Magnesium transport in/out via permease (no H+) (MGt5)
   Magnesium [extracellular space] -> Magnesium [cytosol]
   Genes: WP_090250885.1 or WP_090250887.1

22. Molybdate transport via ABC system (MOBDabc), EC 3.6.3.29
   ATP [cytosol] + H2O [cytosol] + Molybdate [extracellular space] -> ADP [cytosol] + H+ [cytosol] + Molybdate [cytosol] + Phosphate [cytosol]
   Genes: WP_090254823.1

23. Ammonia ireversible transport (periplasm) (NH4tpp_1)
   H+ [periplasm] + Ammonium [periplasm] -> H+ [cytosol] + Ammonium [cytosol]
   Genes: WP_090252422.1

24. Octadecanoate transport via proton symport (OCDCAt2pp)
   H+ [periplasm] + Octadecanoate (n-C18:0) [periplasm] -> H+ [cytosol] + Octadecanoate (n-C18:0) [cytosol]
   Genes: WP_090253611.1

25. Octadecenoate transport via proton symport (OCDCEAt2pp)
   H+ [periplasm] + Octadecenoate (n-C18:1) [periplasm] -> H+ [cytosol] + Octadecenoate (n-C18:1) [cytosol]
   Genes: WP_090253611.1

26. Phosphate transport in/out via three Na+ symporter (PIt7)
   3 Sodium [extracellular space] + Phosphate [extracellular space] -> 3 Sodium [cytosol] + Phosphate [cytosol]
   Genes: WP_090252727.1

27. L-proline transport via ABC system (PROabc)
   ATP [cytosol] + H2O [cytosol] + L-Proline [extracellular space] -> ADP [cytosol] + H+ [cytosol] + Phosphate [cytosol] + L-Proline [cytosol]
   Genes: WP_090251928.1 and WP_090252076.1 and WP_090252078.1

28. Ferredoxin:NAD oxidoreductase ( 2 protons traslocation) (RNF)
   3 H+ [cytosol] + Nicotinamide adenine dinucleotide [cytosol] + Ferredoxin (reduced form 4:2) [cytosol] -> Nicotinamide adenine dinucleotide - reduced [cytosol] + 2 H+ [extracellular space] + Ferredoxin (oxidized form 4:2) [cytosol]
   Genes: WP_090253902.1 and WP_090254433.1 and WP_090254438.1 and WP_090255287.1 and WP_090255291.1 and WP_090255322.1

29. Sulfate transport in via proton symport (SO4t2)
   H+ [extracellular space] + Sulfate [extracellular space] -> H+ [cytosol] + Sulfate [cytosol]
   Genes: WP_090253260.1

30. Sulfur diffusion (St)
   Sulfur [extracellular space] <-> Sulfur [cytosol]
   Genes: none (spontaneous)